# AGE-RAGE signaling pathway in diabetic complications - Tupaia chinensis (Chinese tree shrew)
KEGG pathway tup04933
Organism: Tupaia chinensis (Chinese tree shrew) (Eukaryotes > Animals > Mammals > Scandentia)
Projected from a reference pathway through KEGG orthologs, so not all of it need apply to this organism.
Class: Human Diseases > Endocrine and metabolic disease

Interactions and regulation (reference wiring, genes placed by orthology)
  Key: -> activation, -| inhibition, => induced expression, =| repressed expression, --- binding, -+- dissociation, ..> indirect effect, -/- lost interaction, ... state change.
  AGT -> AGTR1
  AGTR1 -> TGFB2/TGFB3; TGFB1 (indirect effect)
  TGFB1 -> TGFBR2
  TGFB2/TGFB3 -> TGFBR2
  TGFBR1 phosphorylates SMAD2/SMAD3
  SMAD2/SMAD3 -> SMAD4
  Calcium cation -> PRKCA group (PRKCA, PRKCB, PRKCD, PRKCE, PRKCZ)
  PRKCA group -> MAPK3/MAPK1; MAPK13 group (MAPK13, MAPK11, MAPK14, MAPK12); MAPK8/MAPK10/MAPK9 (phosphorylation, indirect effect)
  PRKCA group -> NOX1/CYBB/NOX4 (indirect effect)
  MAPK13 group -> JUN; RELA/NFKB1 (indirect effect)
  MAPK13 group -> SMAD2/SMAD3 (phosphorylation, indirect effect)
  JUN => TGFB1; AGER; VEGFA group (VEGFA, VEGFB, VEGFD, VEGFC); SERPINE1; VCAM1; ICAM1; MMP2; IL1A/IL1B; IL6 group (IL6, 102490996 [IL6], 106733357 [IL6], 106733358 [IL6], 106733575 [IL6], 106733746 [IL6], 106734037 [IL6], 106734038 [IL6], 106734039 [IL6]); CXCL8; TNF; F3; EDN1; THBD
  RELA/NFKB1 => AGER; VEGFA group; SERPINE1; VCAM1; ICAM1; MMP2; IL1A/IL1B; IL6 group; CXCL8; TNF; F3; EDN1; THBD
  MAPK3/MAPK1 -> JUN; RELA/NFKB1 (indirect effect)
  MAPK3/MAPK1 -> SMAD2/SMAD3 (phosphorylation, indirect effect)
  MAPK8/MAPK10/MAPK9 -> JUN; RELA/NFKB1 (indirect effect)
  [Protein]-N(epsilon)-(carboxymethyl)lysine/[Protein]-N(epsilon)-(carboxyethyl)lysine/[Protein]-pyrraline -> AGER
  AGER -> NOX1/CYBB/NOX4; DIAPH1
  AGER -> PLCD3 group (PLCD3, PLCD4, PLCD1, PLCB3, PLCB4, PLCB1, PLCB2, PLCG1, PLCG2, PLCE1); PIK3CA group (PIK3CA, PIK3CD, PIK3CB, PIK3R2, PIK3R3, PIK3R1, 106736453 [PIK3CA_B_D]) (indirect effect)
  AGER -> JAK2 (phosphorylation)
  PLCD3 group -> Diacylglycerol; D-myo-Inositol 1,4,5-trisphosphate
  Diacylglycerol -> PRKCA group
  DIAPH1 -> RAC1/CDC42 (indirect effect)
  RAC1/CDC42 -> MAPK8/MAPK10/MAPK9; MAPK13 group (indirect effect)
  PIK3CA group -> AKT2/AKT3/AKT1; CASP3/102487119 [CASP3] (indirect effect)
  AKT2/AKT3/AKT1 -> RELA/NFKB1 (indirect effect)
  JAK2 -> STAT3; STAT1/STAT3; STAT5A/STAT5B (phosphorylation)
  STAT3 => PIM1; NFATC1
  PIM1 -> NFATC1 (indirect effect)
  STAT5A/STAT5B => CCND1
  STAT1/STAT3 => COL1A1/COL1A2
  HRAS/KRAS/NRAS -> MAPK3/MAPK1; MAPK13 group (indirect effect)
  N-Acylsphingosine -> MAPK8/MAPK10/MAPK9; MAPK13 group (indirect effect)
  MAPK13 group -> FOXO1; BAX (indirect effect)
  MAPK13 group -| BCL2 (indirect effect)
  BAX -> CASP3/102487119 [CASP3] (indirect effect)
  BCL2 -> CASP3/102487119 [CASP3] (indirect effect)
  MAPK8/MAPK10/MAPK9 -> FOXO1; BAX (indirect effect)
  MAPK8/MAPK10/MAPK9 -| BCL2 (indirect effect)
  NOS3 -> MAPK13 group; MAPK8/MAPK10/MAPK9 (indirect effect)
  AGER -> PRKCB (indirect effect)
  PRKCB -> MAPK8/MAPK10/MAPK9 (indirect effect)
  MAPK8/MAPK10/MAPK9 -> EGR1 (indirect effect)

Genes
  PIK3CA (102483329): phosphatidylinositol 4,5-bisphosphate 3-kinase catalytic subunit alpha isoform [K00922; EC 2.7.1.153]
  PIK3CD (102500530): phosphatidylinositol-4,5-bisphosphate 3-kinase catalytic subunit delta [K00922; EC 2.7.1.153]
  PIK3CB (102502163): phosphatidylinositol-4,5-bisphosphate 3-kinase catalytic subunit beta [K00922; EC 2.7.1.153]
  106736453: phosphatidylinositol 4,5-bisphosphate 3-kinase catalytic subunit alpha isoform-like [K00922; EC 2.7.1.153]
  PLCG1 (102469651): phospholipase C gamma 1 [K01116; EC 3.1.4.11]
  MMP2 (102483061): matrix metallopeptidase 2 [K01398; EC 3.4.24.24]
  CDK4 (102493291): cyclin dependent kinase 4 [K02089; EC 2.7.11.22]
  BAX (102471776): BCL2 associated X, apoptosis regulator [K02159]
  BCL2 (102474592): BCL2, apoptosis regulator [K02161]
  CASP3 (102472926): caspase 3 [K02187; EC 3.4.22.56]
  102487119: caspase-3-like [K02187; EC 3.4.22.56]
  NFKB1 (102487413): nuclear factor kappa B subunit 1 [K02580]
  PIK3R2 (102469401): phosphoinositide-3-kinase regulatory subunit 2 [K02649]
  PIK3R3 (102484444): phosphoinositide-3-kinase regulatory subunit 3 [K02649]
  PIK3R1 (102484500): phosphoinositide-3-kinase regulatory subunit 1 [K02649]
  PRKCA (102495954): protein kinase C alpha [K02677; EC 2.7.11.13]
  HRAS (102493230): HRas proto-oncogene, GTPase [K02833]
  TNF (102497973): tumor necrosis factor [K03156]
  F3 (102489480): coagulation factor III (tissue factor) [K03901]
  THBD (102478284): thrombomodulin [K03907]
  SERPINE1 (102478468): serpin family E member 1 [K03982]
  AGTR1 (102469571): angiotensin II receptor type 1 [K04166]
  MAPK3 (102483057): mitogen-activated protein kinase 3 [K04371; EC 2.7.11.24]
  MAPK1 (102496453): mitogen-activated protein kinase 1 [K04371; EC 2.7.11.24]
  IL1A (102475560): interleukin 1 alpha [K04383]
  TGFBR2 (102486518): transforming growth factor beta receptor 2 [K04388; EC 2.7.11.30]
  RAC1 (102479102): ras-related C3 botulinum toxin substrate 1 (rho family, small GTP binding protein Rac1) [K04392]
  CDC42 (102488344): cell division cycle 42 [K04393]
  MAPK8 (102472233): mitogen-activated protein kinase 8 [K04440; EC 2.7.11.24]
  MAPK10 (102475730): mitogen-activated protein kinase 10 [K04440; EC 2.7.11.24]
  MAPK9 (102497095): mitogen-activated protein kinase 9 [K04440; EC 2.7.11.24]
  MAPK13 (102481241): mitogen-activated protein kinase 13 [K04441; EC 2.7.11.24]
  MAPK11 (102487603): mitogen-activated protein kinase 11 [K04441; EC 2.7.11.24]
  MAPK14 (102495693): mitogen-activated protein kinase 14 [K04441; EC 2.7.11.24]
  MAPK12 (102501733): mitogen-activated protein kinase 12 [K04441; EC 2.7.11.24]
  NFATC1 (102481120): nuclear factor of activated T-cells 1 [K04446]
  JAK2 (102502106): Janus kinase 2 [K04447; EC 2.7.10.2]
  JUN (102496870): Jun proto-oncogene, AP-1 transcription factor subunit [K04448]
  AKT2 (102472172): AKT serine/threonine kinase 2 [K04456; EC 2.7.11.1]
  AKT3 (102474297): AKT serine/threonine kinase 3 [K04456; EC 2.7.11.1]
  AKT1 (102492771): AKT serine/threonine kinase 1 [K04456; EC 2.7.11.1]
  SMAD2 (102499541): SMAD family member 2 [K04500]
  SMAD4 (102494008): SMAD family member 4 [K04501]
  CCND1 (102490651): cyclin D1 [K04503]
  IL1B (102475138): interleukin 1 beta [K04519]
  TGFBR1 (102476700): transforming growth factor beta receptor 1 [K04674; EC 2.7.11.30]
  STAT3 (102492738): signal transducer and activator of transcription 3 [K04692]
  PIM1 (102486983): Pim-1 proto-oncogene, serine/threonine kinase [K04702; EC 2.7.11.1]
  RELA (102490451): RELA proto-oncogene, NF-kB subunit [K04735]
  102490996: interleukin 6 [K05405]
  IL6 (102496137): interleukin-6 [K05405]
  106733357: interleukin 6 [K05405]
  106733358: interleukin 6 [K05405]
  106733575: interleukin 6 [K05405]
  106733746: interleukin 6 [K05405]
  106734037: interleukin 6 [K05405]
  106734038: interleukin 6 [K05405]
  106734039: interleukin 6 [K05405]
  VEGFA (102499303): vascular endothelial growth factor A [K05448]
  VEGFD (102486007): vascular endothelial growth factor D [K05449]
  VEGFC (102498502): vascular endothelial growth factor C [K05449]
  FN1 (102490245): fibronectin 1 [K05717]
  DIAPH1 (102475333): diaphanous related formin 1 [K05740]
  PLCD3 (102468499): phospholipase C delta 3 [K05857; EC 3.1.4.11]
  PLCD4 (102475249): phospholipase C delta 4 [K05857; EC 3.1.4.11]
  PLCD1 (102500184): phospholipase C delta 1 [K05857; EC 3.1.4.11]
  PLCB3 (102472532): phospholipase C beta 3 [K05858; EC 3.1.4.11]
  PLCB4 (102476196): phospholipase C beta 4 [K05858; EC 3.1.4.11]
  PLCB1 (102477438): phospholipase C beta 1 [K05858; EC 3.1.4.11]
  PLCB2 (102492903): phospholipase C beta 2 [K05858; EC 3.1.4.11]
  PLCG2 (102483786): phospholipase C gamma 2 [K05859; EC 3.1.4.11]
  PLCE1 (102499439): phospholipase C epsilon 1 [K05860; EC 3.1.4.11]
  PRKCD (102487574): protein kinase C delta [K06068; EC 2.7.11.13]
  COL1A1 (102469999): collagen type I alpha 1 chain [K06236]
  COL1A2 (102496034): collagen type I alpha 2 chain [K06236]
  COL4A3 (102478229): collagen type IV alpha 3 chain [K06237]
  COL4A1 (102479923): collagen type IV alpha 1 chain [K06237]
  COL4A2 (102480773): collagen type IV alpha 2 chain [K06237]
  COL4A5 (102486100): collagen type IV alpha 5 chain [K06237]
  COL4A6 (102489000): collagen type IV alpha 6 chain [K06237]
  COL4A4 (102494131): collagen type IV alpha 4 chain [K06237]
  ICAM1 (102497624): intercellular adhesion molecule 1 [K06490]
  VCAM1 (102492852): vascular cell adhesion molecule 1 [K06527]
  CDKN1B (102501235): cyclin dependent kinase inhibitor 1B [K06624]
  FOXO1 (102489658): forkhead box O1 [K07201]
  KRAS (102500069): KRAS proto-oncogene, GTPase [K07827]
  NRAS (102496534): neuroblastoma RAS viral oncogene homolog [K07828]
  NOX1 (102470131): NADPH oxidase 1 [K08008]
  EGR1 (102500322): early growth response 1 [K09203]
  AGT (102471092): angiotensinogen [K09821]
  CXCL8 (102471344): C-X-C motif chemokine ligand 8 [K10030]
  STAT1 (102476590): signal transducer and activator of transcription 1 [K11220]
  STAT5A (102481444): signal transducer and activator of transcription 5A [K11223]
  STAT5B (102492323): signal transducer and activator of transcription 5B [K11224]
  NOS3 (102495986): nitric oxide synthase 3 [K13242; EC 1.14.13.39]
  TGFB1 (102488524): transforming growth factor beta 1 [K13375]
  TGFB2 (102500482): transforming growth factor beta 2 [K13376]
  TGFB3 (102497029): transforming growth factor beta 3 [K13377]
  EDN1 (102475703): endothelin 1 [K16366]
  VEGFB (102494761): vascular endothelial growth factor B [K16858]
  PRKCE (102502025): protein kinase C epsilon [K18050; EC 2.7.11.13]
  PRKCZ (102503329): protein kinase C zeta [K18952; EC 2.7.11.13]
  PRKCB (102469271): protein kinase C beta [K19662; EC 2.7.11.13]
  COL3A1 (102492116): collagen type III alpha 1 chain [K19720]
  AGER (102486051): receptor for advanced glycosylation end products [K19722]
  CYBB (102468293): cytochrome b-245 heavy chain [K21421; EC 1.-.-.-]
  NOX4 (102486259): NADPH oxidase 4 [K21423; EC 1.6.3.-]
  SMAD3 (102473158): SMAD family member 3 [K23605]
